L-arginine biosynthesis in Capnocytophaga canis

Class: Amino-acid biosynthesis. Proteins placed by automatic annotation (unreviewed entries).

Sub-pathway: carbamoyl phosphate from bicarbonate
Step 1 of 1: carbamoyl-phosphate synthase (glutamine-hydrolyzing) (EC 6.3.5.5). Genes: carA (CCAND38_230060, A0A0B7I5X5)
  hydrogencarbonate + L-glutamine + 2 ATP + H2O = carbamoyl phosphate + L-glutamate + 2 ADP + phosphate + 2 H(+) [RHEA:18633]
  L-glutamine + H2O = L-glutamate + NH4(+) [RHEA:15889]
